7-cyano-7-deazaguanine biosynthesis in Brevibacterium linens

Class: Purine metabolism. Proteins placed by automatic annotation (unreviewed entries).

Member: 6-carboxytetrahydropterin synthase (EC 4.1.2.50). Genes: AE0388_0812 (A0A0B9A4L2)
  7,8-dihydroneopterin 3'-triphosphate + H2O = 6-carboxy-5,6,7,8-tetrahydropterin + triphosphate + acetaldehyde + 2 H(+) [RHEA:27966]
